One subsystem of AGORA2 Neglecta timonensis DSM 102082, a genome-scale metabolic model of Neglecta timonensis DSM 102082, version 2.01: 22 reactions and 12 genes.
Reactions are grouped by the subsystem they have in other AGORA2 strains.

- 2 ATP + L-glutamine + H2O + Bicarbonate → 2 ADP + Carbamoyl phosphate + L-glutamate + 2 H+ + phosphate in the cytoplasm. Carbamoyl-Phosphate Synthase (Glutamine-Hydrolysing) (EC 6.3.5.5), encoded by carB [BN3911_RS06940] and BN3911_RS06945.
- L-aspartate + Carbamoyl phosphate → N-Carbamoyl-L-aspartate + H+ + phosphate in the cytoplasm. aspartate carbamoyltransferase (EC 2.1.3.2), encoded by pyrB [BN3911_RS05560] or BN3911_RS05555.
- (S)-dihydroorotate + H2O ⇌ N-Carbamoyl-L-aspartate + H+ in the cytoplasm. Dihydroorotase (EC 3.5.2.3), encoded by BN3911_RS10610.
- ATP + L-glutamine + H2O + UTP → ADP + CTP + L-glutamate + 2 H+ + phosphate in the cytoplasm. CTP Synthase (Glutamine) (EC 6.3.4.2), encoded by BN3911_RS16220.
- (S)-dihydroorotate + NAD+ ⇌ H+ + NADH + Orotate in the cytoplasm. dihydoorotic acid dehydrogenase NAD, encoded by BN3911_RS10625 or BN3911_RS10630.
- Orotate + 5-Phospho-alpha-D-ribose 1-diphosphate → Orotidine 5-phosphate + Diphosphate in the cytoplasm. Orotidine-5-phosphate pyrophosphate phosphoribosyltransferase (EC 2.4.2.10), encoded by pyrE [BN3911_RS07290].
- H+ + Orotidine 5-phosphate → CO2 + UMP in the cytoplasm. Orotidine-5-Phosphate Decarboxylase (EC 4.1.1.23), encoded by pyrF [BN3911_RS10620].
- GTP + Thymidine → dTMP + GDP + H+ in the cytoplasm. thymidine kinase GTPThymidine (EC 2.7.1.21), no gene assigned.
- ATP + Uridine → ADP + H+ + UMP in the cytoplasm. Uridine Kinase (ATP:Uridine) (EC 2.7.1.213, 2.7.1.48), encoded by BN3911_RS07155.
- Cytidine + dCTP → CMP + dCDP + H+ in the cytoplasm. cytidine kinase (dCTP:Cytidine) (EC 2.7.1.48), encoded by BN3911_RS07155 or BN3911_RS09640.
- Cytidine + dUTP → CMP + dUDP + H+ in the cytoplasm. cytidine kinase (dUTP:Cytidine) (EC 2.7.1.48), encoded by BN3911_RS07155 or BN3911_RS09640.
- Cytidine + dATP → CMP + dADP + H+ in the cytoplasm. cytidine kinase (dATP:Cytidine) (EC 2.7.1.48), encoded by BN3911_RS07155 or BN3911_RS09640.
- Cytidine + dGTP → CMP + dGDP + H+ in the cytoplasm. cytidine kinase (dGTP:Cytidine) (EC 2.7.1.48), encoded by BN3911_RS07155 or BN3911_RS09640.
- Cytidine + dTTP → CMP + dTDP + H+ in the cytoplasm. cytidine kinase (dTTP:Cytidine) (EC 2.7.1.48), encoded by BN3911_RS07155 or BN3911_RS09640.
- GTP + Uridine → GDP + H+ + UMP in the cytoplasm. uridine kinase (GTP:Uridine) (EC 2.7.1.48), encoded by BN3911_RS07155.
- ITP(3-) + Uridine → H+ + IDP(3-) + UMP in the cytoplasm. uridine kinase (ITP:Uridine) (EC 2.7.1.48), encoded by BN3911_RS07155.
- Uridine + UTP → H+ + UDP + UMP in the cytoplasm. uridine kinase (UTP:Uridine) (EC 2.7.1.48), encoded by BN3911_RS07155 or BN3911_RS09640.
- dCTP + Uridine → dCDP + H+ + UMP in the cytoplasm. uridine kinase (dCTP:Uridine) (EC 2.7.1.48), encoded by BN3911_RS07155 or BN3911_RS09640.
- dUTP + Uridine → dUDP + H+ + UMP in the cytoplasm. uridine kinase (dUTP:Uridine) (EC 2.7.1.48), encoded by BN3911_RS07155 or BN3911_RS09640.
- dATP + Uridine → dADP + H+ + UMP in the cytoplasm. uridine kinase (dATP:Uridine) (EC 2.7.1.48), encoded by BN3911_RS07155 or BN3911_RS09640.
- dGTP + Uridine → dGDP + H+ + UMP in the cytoplasm. uridine kinase (dGTP:Uridine) (EC 2.7.1.48), encoded by BN3911_RS07155 or BN3911_RS09640.
- dTTP + Uridine → dTDP + H+ + UMP in the cytoplasm. uridine kinase (dTTP:Uridine) (EC 2.7.1.48), encoded by BN3911_RS07155 or BN3911_RS09640.

Genes: pyrB, BN3911_RS05555, carB, BN3911_RS06945, BN3911_RS16220, BN3911_RS10625, BN3911_RS10630, BN3911_RS10610, pyrF, pyrE, BN3911_RS07155, BN3911_RS09640

Subsystem: Pyrimidine synthesis